Molybdopterin biosynthesis in Mucilaginibacter gossypiicola

Class: Cofactor biosynthesis. Proteins placed by automatic annotation (unreviewed entries).

Member: molybdopterin molybdotransferase (EC 2.10.1.1). Genes: SAMN05192574_103400 (A0A1H8H862)
  adenylyl-molybdopterin + molybdate = Mo-molybdopterin + AMP + H(+) [RHEA:35047]
Member: GTP 3',8-cyclase (EC 4.1.99.22). Genes: SAMN05192574_103401 (A0A1H8H603)
  GTP + AH2 + S-adenosyl-L-methionine = (8S)-3',8-cyclo-7,8-dihydroguanosine 5'-triphosphate + 5'-deoxyadenosine + L-methionine + A + H(+) [RHEA:49576]
Member: cyclic pyranopterin monophosphate synthase (EC 4.6.1.17). Genes: SAMN05192574_103399 (A0A1H8H5Q5)
  (8S)-3',8-cyclo-7,8-dihydroguanosine 5'-triphosphate = cyclic pyranopterin phosphate + diphosphate [RHEA:49580]
Other members. Genes: SAMN05192574_103393 (A0A1H8H4X2)
